# Carbon fixation pathways in prokaryotes - Candidatus Kinetoplastidibacterium crithidiae TCC036E
KEGG pathway kct00720
Organism: Candidatus Kinetoplastidibacterium crithidiae TCC036E (Prokaryotes > Bacteria > Betaproteobacteria > Kinetoplastidibacterium)
The steps and any description are KEGG's general ones. This genome's genes are matched to them by orthology.
Class: Metabolism > Energy metabolism

Carbon fixation is an important pathway for autotrophs living in various environments. Plants and cyanobacteria fix CO2 as organic compounds using solar energy mainly by the reductive pentose phosphate cycle (also called Calvin cycle, Calvin-Benson cycle, or Calvin-Benson-Bassham cycle). There are, at least, five additional carbon fixation pathways known to exist in autotrophic bacteria and archaea, which differ in reducing compounds, energy source, and oxygen sensitivity of enzymes. (i) The reductive citric acid cycle (Arnon-Buchanan cycle) is found in microaerophiles and anaerobes, such as green sulfur bacteria. In one complete turn of this cycle, four molecules of CO2 are fixed by the enzymes that are sensitive to oxygen, resulting in the production of one molecule of oxaloacetate, which is itself an intermediate of the cycle. (ii) The reductive acetyl-CoA pathway (Wood-Ljungdahl pathway) is found in strictly anaerobic bacteria and archaea (Proteobacteria, Planctomycetes, Spirochaetes, and Euryarchaeota), some of which are methane-forming. A bifunctional enzyme, carbon monoxide dehydrogenase/acetyl-CoA synthase, catalyzes the reactions from CO2 to CO and from CO2 to a methyl group, and then to generate acetyl-CoA. (iii) The 3-hydroxypropionate bicycle is found in some green non-sulphur bacteria of the family Chloroflexaceae. In one complete turn of this bicycle, three molecules of bicarbonate are converted into one molecule of pyruvate. In addition, this bicycle provides the secondary benefit of useful intermediates for biosynthesis: acetyl-CoA, glyoxylate, and succinyl-CoA. (iv) The hydroxypropionate-hydroxybutyrate cycle is found in aerobic Crenarchaeota, Acidianus, Metallosphaera, and Sulfolobales. Some of the intermediates and the carboxylation reactions are the same as in the 3-hydroxypropionate bicycle. One complete turn of this cycle generates two molecules of acetyl-CoA, one of which is reutilized in the the cycle and the other is removed for cell material biosynthesis. (v) The dicarboxylate-hydroxybutyrate cycle was named after its intermediates: succinate (a kind of dicarboxylate) and hydroxybutyrate. This cycle has been found only in Ignicoccus hospitals, a strictly anaerobic hyperthermophilic archaea. Recent genome study suggests that this cycle may exist in Desulfurococcales (to which Ignicoccus belongs) and Thermoproteales (a taxon close to the origin of archaea). The first half of the cycle, from acetyl-CoA to succinate-CoA, corresponds to the reductive citric acid cycle and the latter half of the cycle, from succinate-CoA to two molecules of acetyl-CoA, corresponds to the hydroxypropionate-hydroxybutyrate cycle.

## Reactions
  Acetyl-CoA => Malonyl-CoA. ATP + Acetyl-CoA + HCO3- <=> ADP + Orthophosphate + Malonyl-CoA (R00742, EC 6.4.1.2). Catalysed by acetyl-CoA carboxylase, biotin carboxylase subunit: CDEE_0049; acetyl-CoA carboxylase carboxyl transferase subunit alpha: CDEE_0398; acetyl-CoA carboxylase carboxyl transferase subunit beta: CDEE_0767; acetyl-CoA carboxylase biotin carboxyl carrier protein: CDEE_0050.
  Pyruvate => Phosphoenolpyruvate. ATP + Pyruvate + H2O <=> AMP + Phosphoenolpyruvate + Orthophosphate (R00199, EC 2.7.9.2). Catalysed by pyruvate, water dikinase: CDEE_0596.
  Phosphoenolpyruvate => Oxaloacetate. Orthophosphate + Oxaloacetate <=> H2O + Phosphoenolpyruvate + CO2 (R00345, EC 4.1.1.31). Catalysed by phosphoenolpyruvate carboxylase: CDEE_0295.
  Succinate => Succinyl-CoA. ATP + Succinate + CoA <=> ADP + Orthophosphate + Succinyl-CoA (R00405, EC 6.2.1.5). Catalysed by succinyl-CoA synthetase alpha subunit: CDEE_0449; succinyl-CoA synthetase beta subunit: CDEE_0448.
  10-Formyltetrahydrofolate => 5,10-Methenyltetrahydrofolate. 5,10-Methenyltetrahydrofolate + H2O <=> 10-Formyltetrahydrofolate + H+ (R01655, EC 3.5.4.9). Catalysed by methylenetetrahydrofolate dehydrogenase (NADP+) / methenyltetrahydrofolate cyclohydrolase: CDEE_0552.
  5,10-Methenyltetrahydrofolate => 5,10-Methylenetetrahydrofolate. 5,10-Methylenetetrahydrofolate + NADP+ <=> 5,10-Methenyltetrahydrofolate + NADPH (R01220, EC 1.5.1.5). Catalysed by methylenetetrahydrofolate dehydrogenase (NADP+) / methenyltetrahydrofolate cyclohydrolase: CDEE_0552.
  Acetate => Acetyl-CoA. ATP + Acetate + CoA <=> AMP + Diphosphate + Acetyl-CoA (R00235, EC 6.2.1.1). Catalysed by acetyl-CoA synthetase: CDEE_0738.
